1-deoxy-D-xylulose 5-phosphate biosynthesis in Yoonia ponticola

Class: Metabolic intermediate biosynthesis. Proteins placed by automatic annotation (unreviewed entries).

Sub-pathway: 1-deoxy-D-xylulose 5-phosphate from D-glyceraldehyde 3-phosphate and pyruvate
Step 1 of 1: 1-deoxy-D-xylulose-5-phosphate synthase (EC 2.2.1.7). Genes: dxs (FHS72_000751, A0A7W9BIH4)
  D-glyceraldehyde 3-phosphate + pyruvate + H(+) = 1-deoxy-D-xylulose 5-phosphate + CO2 [RHEA:12605]
